A KEGG organism pathway
Organism: Pseudaeromonas aegiceratis (Prokaryotes > Bacteria > other Gammaproteobacteria > Pseudaeromonas)
Derived from the reference map by orthology, which does not show that the pathway is active here.

[Reaction sequence 1]
1. D-Fructose 6-phosphate => D-Glucosamine 6-phosphate. L-Glutamine + D-Fructose 6-phosphate <=> L-Glutamate + D-Glucosamine 6-phosphate (R00768, EC 2.6.1.16). Catalysed by glutamine---fructose-6-phosphate transaminase (isomerizing): glmS (ABHF91_16990).
2. D-Glucosamine 6-phosphate <=> alpha-D-Glucosamine 1-phosphate. alpha-D-Glucosamine 1-phosphate <=> D-Glucosamine 6-phosphate (R02060, EC 5.4.2.10). Catalysed by phosphoglucosamine mutase: glmM (ABHF91_06805).
3. alpha-D-Glucosamine 1-phosphate => N-Acetyl-alpha-D-glucosamine 1-phosphate. Acetyl-CoA + alpha-D-Glucosamine 1-phosphate <=> CoA + N-Acetyl-alpha-D-glucosamine 1-phosphate (R05332, EC 2.3.1.157). Catalysed by bifunctional UDP-N-acetylglucosamine pyrophosphorylase / glucosamine-1-phosphate N-acetyltransferase: glmU (ABHF91_17015).
4. N-Acetyl-alpha-D-glucosamine 1-phosphate => UDP-N-acetyl-alpha-D-glucosamine. UTP + N-Acetyl-alpha-D-glucosamine 1-phosphate <=> Diphosphate + UDP-N-acetyl-alpha-D-glucosamine (R00416, EC 2.7.7.23). Catalysed by bifunctional UDP-N-acetylglucosamine pyrophosphorylase / glucosamine-1-phosphate N-acetyltransferase: glmU.
5. UDP-N-acetyl-alpha-D-glucosamine => UDP-N-acetyl-3-(1-carboxyvinyl)-D-glucosamine. Phosphoenolpyruvate + UDP-N-acetyl-alpha-D-glucosamine <=> UDP-N-acetyl-3-(1-carboxyvinyl)-D-glucosamine + Orthophosphate (R00660, EC 2.5.1.7). Catalysed by UDP-N-acetylglucosamine 1-carboxyvinyltransferase: murA (ABHF91_14315).
6. UDP-N-acetyl-3-(1-carboxyvinyl)-D-glucosamine => UDP-N-acetylmuramate. UDP-N-acetylmuramate + NAD+ <=> UDP-N-acetyl-3-(1-carboxyvinyl)-D-glucosamine + NADH + H+ (R03191, EC 1.3.1.98). Catalysed by UDP-N-acetylmuramate dehydrogenase: murB (ABHF91_15790). Alternatively: UDP-N-acetylmuramate + NADP+ <=> UDP-N-acetyl-3-(1-carboxyvinyl)-D-glucosamine + NADPH + H+ (R03192, EC 1.3.1.98). Catalysed by UDP-N-acetylmuramate dehydrogenase: murB.

[Reaction sequence 2]
1. alpha-D-Glucose => alpha-D-Glucose 6-phosphate. ATP + alpha-D-Glucose <=> ADP + alpha-D-Glucose 6-phosphate (R01786, EC 2.7.1.2). Catalysed by glucokinase: glk (ABHF91_10250). Alternatively: Polyphosphate + alpha-D-Glucose <=> Polyphosphate + alpha-D-Glucose 6-phosphate (R02189, EC 2.7.1.63). Catalysed by polyphosphate glucokinase: ppgK (ABHF91_03835).
2. alpha-D-Glucose 6-phosphate <=> D-Glucose 1-phosphate. D-Glucose 1-phosphate <=> alpha-D-Glucose 6-phosphate (R00959, EC 5.4.2.2). Catalysed by phosphoglucomutase: pgm (ABHF91_06230).
3. D-Glucose 1-phosphate <=> UDP-glucose. UTP + D-Glucose 1-phosphate <=> Diphosphate + UDP-glucose (R00289, EC 2.7.7.9). Catalysed by UTP--glucose-1-phosphate uridylyltransferase: galU (ABHF91_11350).

[Reaction sequence 3]
1. 1,6-Anhydro-N-acetyl-beta-muramate => N-Acetylmuramic acid 6-phosphate. ATP + 1,6-Anhydro-N-acetyl-beta-muramate + H2O <=> ADP + N-Acetylmuramic acid 6-phosphate (R12755, EC 2.7.1.170). Catalysed by anhydro-N-acetylmuramic acid kinase: ABHF91_12590.
2. N-Acetylmuramic acid 6-phosphate => N-Acetylmuramate. N-Acetylmuramic acid 6-phosphate + H2O <=> N-Acetylmuramate + Orthophosphate (R11785, EC 3.1.3.105). Catalysed by N-acetyl-D-muramate 6-phosphate phosphatase: ABHF91_06485.
3. N-Acetylmuramate => N-Acetylmuramic acid alpha-1-phosphate. N-Acetylmuramate + ATP <=> N-Acetylmuramic acid alpha-1-phosphate + ADP (R11024, EC 2.7.1.221). Catalysed by N-acetylmuramate 1-kinase: ABHF91_03975.
4. N-Acetylmuramic acid alpha-1-phosphate => UDP-N-acetylmuramate. N-Acetylmuramic acid alpha-1-phosphate + UTP <=> UDP-N-acetylmuramate + Diphosphate (R11025, EC 2.7.7.99). Catalysed by N-acetyl-alpha-D-muramate 1-phosphate uridylyltransferase: murU (ABHF91_03980).

[Reaction sequence 4]
1. D-Fructose 6-phosphate <=> D-Mannose 6-phosphate. D-Mannose 6-phosphate <=> D-Fructose 6-phosphate (R00772, EC 5.3.1.8). Catalysed by mannose-6-phosphate isomerase: manA (ABHF91_03605).
2. D-Mannose 6-phosphate <=> D-Mannose 1-phosphate (R01818, EC 5.4.2.8). Catalysed by phosphomannomutase: ABHF91_07670, ABHF91_11495.
3. D-Mannose 1-phosphate <=> GDP-mannose. GTP + D-Mannose 1-phosphate <=> Diphosphate + GDP-mannose (R00885, EC 2.7.7.13). Catalysed by mannose-1-phosphate guanylyltransferase: ABHF91_07660, ABHF91_11500.

[Reaction sequence 5]
1. alpha-D-Galactose => alpha-D-Galactose 1-phosphate. ATP + alpha-D-Galactose <=> ADP + alpha-D-Galactose 1-phosphate (R01092, EC 2.7.1.6). Catalysed by galactokinase: galK (ABHF91_04285).
2. alpha-D-Galactose 1-phosphate <=> UDP-alpha-D-galactose. UDP-glucose + alpha-D-Galactose 1-phosphate <=> D-Glucose 1-phosphate + UDP-alpha-D-galactose (R00955, EC 2.7.7.12). Catalysed by UDPglucose--hexose-1-phosphate uridylyltransferase: galT (ABHF91_04290).

[Reaction sequence 6]
1. UDP-glucose => UDP-glucuronate. UDP-glucose + H2O + 2 NAD+ <=> UDP-glucuronate + 2 NADH + 2 H+ (R00286, EC 1.1.1.22). Catalysed by UDPglucose 6-dehydrogenase: ABHF91_07665, ABHF91_11455.
2. UDP-glucuronate <=> UDP-D-galacturonate (R01385, EC 5.1.3.6). Catalysed by UDP-glucuronate 4-epimerase: ABHF91_00595.

[Further reactions]
- UDP-glucose <=> UDP-alpha-D-galactose (R00291, EC 5.1.3.2). Catalysed by UDP-glucose 4-epimerase: galE (ABHF91_04295), galE (ABHF91_11575).
- D-Glucosamine 6-phosphate => D-Fructose 6-phosphate. D-Glucosamine 6-phosphate + H2O <=> D-Fructose 6-phosphate + Ammonia (R00765, EC 3.5.99.6). Catalysed by glucosamine-6-phosphate deaminase: nagB (ABHF91_06190).
- N-Acetyl-D-glucosamine 6-phosphate => D-Glucosamine 6-phosphate. N-Acetyl-D-glucosamine 6-phosphate + H2O <=> D-Glucosamine 6-phosphate + Acetate (R02059, EC 3.5.1.25). Catalysed by N-acetylglucosamine-6-phosphate deacetylase: nagA (ABHF91_06185).
- N-Acetyl-D-glucosamine => N-Acetyl-D-glucosamine 6-phosphate. Protein N(pi)-phospho-L-histidine + N-Acetyl-D-glucosamine <=> Protein histidine + N-Acetyl-D-glucosamine 6-phosphate (R05199, EC 2.7.1.193). Catalysed by sugar PTS system EIIA component: crr (ABHF91_04965); N-acetylglucosamine PTS system EIICBA or EIICB component: nagE (ABHF91_06195), ABHF91_13575.
- N-Acetyl-D-glucosamine => N-Acetyl-alpha-D-glucosamine 1-phosphate. N-Acetyl-D-glucosamine + ATP <=> N-Acetyl-alpha-D-glucosamine 1-phosphate + ADP (R08968, EC 2.7.1.162, 2.7.1.-). Catalysed by N-acetylmuramate 1-kinase: ABHF91_03975.
- N-Acetylmuramate => N-Acetylmuramic acid 6-phosphate. N-Acetylmuramate + Protein N(pi)-phospho-L-histidine <=> N-Acetylmuramic acid 6-phosphate + Protein histidine (R08559, EC 2.7.1.192). Catalysed by sugar PTS system EIIA component: crr.
- alpha-D-Glucose 6-phosphate <=> beta-D-Fructose 6-phosphate (R02740, EC 5.3.1.9). Catalysed by glucose-6-phosphate isomerase: pgi (ABHF91_00395).
- alpha-D-Glucose 6-phosphate <=> D-Fructose 6-phosphate (R13199, EC 5.3.1.9). Catalysed by glucose-6-phosphate isomerase: pgi.
- D-Glucose 1-phosphate <=> ADP-glucose. ATP + D-Glucose 1-phosphate <=> Diphosphate + ADP-glucose (R00948, EC 2.7.7.27). Catalysed by glucose-1-phosphate adenylyltransferase: glgC (ABHF91_06240), glgC (ABHF91_06525), glgC (ABHF91_14845).
- D-Glucose 1-phosphate => dTDP-glucose. dTTP + D-Glucose 1-phosphate <=> Diphosphate + dTDP-glucose (R02328, EC 2.7.7.24). Catalysed by glucose-1-phosphate thymidylyltransferase: rfbA (ABHF91_07680), rfbA (ABHF91_11480).
- D-Fructose => D-Fructose 6-phosphate. ATP + D-Fructose <=> ADP + D-Fructose 6-phosphate (R00760, EC 2.7.1.4). Catalysed by fructokinase: ABHF91_06720.
- D-Glucose => alpha-D-Glucose 6-phosphate. Protein N(pi)-phospho-L-histidine + D-Glucose <=> Protein histidine + alpha-D-Glucose 6-phosphate (R02738, EC 2.7.1.199). Catalysed by sugar PTS system EIIA component: crr; glucose PTS system EIICB or EIICBA component: ptsG (ABHF91_12410).

The pathway described above: Amino sugar and nucleotide sugar metabolism - Pseudaeromonas aegiceratis
KEGG pathway pagi00520
Class: Metabolism > Glycan biosynthesis and metabolism

[Modules complete in this genome]
- UDP-Glc biosynthesis, Glc => UDP-Glc (M00549)
- UDP-Gal biosynthesis, Gal => UDP-Gal (M00554)
- UDP-GlcNAc biosynthesis, prokaryotes, Fru-6P => UDP-GlcNAc (M00909)
- UDP-MurNAc biosynthesis, Fru-6P => UDP-MurNAc (M00995)
- UDP-GlcA/GalA biosynthesis, UDP-Glc => UDP-GlcA => UDP-GalA (M00999)
- UDP-MurNAc biosynthesis, anhMurNAc => UDP-MurNAc (M00996)
- GDP-Man biosynthesis, Fru-6P => GDP-Man (M01000)
